Tetrahydrofolate interconversion in Marinoscillum furvescens DSM 4134

Class: One-carbon metabolism. Proteins placed by automatic annotation (unreviewed entries).

Member: glycine hydroxymethyltransferase (EC 2.1.2.1). Genes: glyA (C7460_10524, A0A3D9L460)
  (6R)-5,10-methylene-5,6,7,8-tetrahydrofolate + glycine + H2O = (6S)-5,6,7,8-tetrahydrofolate + L-serine [RHEA:15481]
Member: methylenetetrahydrofolate reductase (NADH) (EC 1.5.1.54); methylenetetrahydrofolate reductase [NAD(P)H] (EC 1.5.1.20). Genes: C7460_11752 (A0A3D9KZ87)
  (6S)-5-methyl-5,6,7,8-tetrahydrofolate + NAD(+) = (6R)-5,10-methylene-5,6,7,8-tetrahydrofolate + NADH + H(+) [RHEA:19821]
Member: methenyltetrahydrofolate cyclohydrolase (EC 3.5.4.9); methylenetetrahydrofolate dehydrogenase (NADP(+)) (EC 1.5.1.5). Genes: folD (C7460_12921, A0A3D9KXP2)
  (6R)-5,10-methenyltetrahydrofolate + H2O = (6R)-10-formyltetrahydrofolate + H(+) [RHEA:23700]
  (6R)-5,10-methylene-5,6,7,8-tetrahydrofolate + NADP(+) = (6R)-5,10-methenyltetrahydrofolate + NADPH [RHEA:22812]
